N-acetylmuramate degradation in Cyclobacterium amurskyense

Class: Amino-sugar metabolism. Proteins placed by automatic annotation (unreviewed entries).

Member: N-acetylmuramic acid 6-phosphate etherase (EC 4.2.1.126). Genes: murQ (CA2015_2729, A0A0H4PD12)
  N-acetyl-D-muramate 6-phosphate + H2O = N-acetyl-D-glucosamine 6-phosphate + (R)-lactate [RHEA:26410]
